Organism: Rosa chinensis. Proteins placed by automatic annotation (unreviewed entries).

Sub-pathway: prephenate from chorismate
Step 1 of 1: chorismate mutase (EC 5.4.99.5). Genes: RchiOBHm_Chr6g0299441 (A0A2P6PY79), RchiOBHm_Chr4g0438951 (A0A2P6R2P6), RchiOBHm_Chr2g0166931 (A0A2P6S482)
  chorismate = prephenate [RHEA:13897]

Pathway: prephenate biosynthesis (metabolic intermediate biosynthesis) in Rosa chinensis.
